Pyridoxine 5'-phosphate biosynthesis in Mariniradius saccharolyticus AK6

Class: Cofactor biosynthesis. Proteins placed by automatic annotation (unreviewed entries).

Sub-pathway: pyridoxine 5'-phosphate from D-erythrose 4-phosphate
Step 5 of 5: pyridoxine 5'-phosphate synthase (EC 2.6.99.2). Genes: pdxJ (C943_00660, M7XY38)
  3-amino-2-oxopropyl phosphate + 1-deoxy-D-xylulose 5-phosphate = pyridoxine 5'-phosphate + phosphate + 2 H2O + H(+) [RHEA:15265]
